Organism: Mus musculus (translated from human by orthology)

Regulation collected from pathway and interaction resources:
Ar (Androgen receptor) regulates transcription of [this gene product] [HTRIdb; PMID 20610535]

Target: Tmem171
Identifier: Q4KL18
Protein name: Transmembrane protein 171